Cell cycle organisation > organelle division > plastid division > regulatory protein (GC1/SulA)
Actinidia chinensis, MapMan bin assignment (PLAZA 5.0)

Identifier: 13.6.1.5
Parent bin: Cell cycle organisation > organelle division > plastid division

Genes assigned to this bin (1):
- Actinidia02248
